L-arginine degradation via ADI pathway in Micromonospora krabiensis

Class: Amino-acid degradation. Proteins placed by automatic annotation (unreviewed entries).

Sub-pathway: carbamoyl phosphate from L-arginine
Step 1 of 2: arginine deiminase (EC 3.5.3.6). Genes: arcA (GA0070620_4532, A0A1C3N8U7)
  L-arginine + H2O = L-citrulline + NH4(+) [RHEA:19597]
